Complex: Predicted complex THAP12-XTBD1-ZNF526-ZNF574 and others
Organism: Homo sapiens
Complex Portal accession: CPX-23392

Components:
ZNF646 (Zinc finger protein 646, UniProt O15015)
THAP12 (52 kDa repressor of the inhibitor of the protein kinase, UniProt O43422)
ZNF574 (Zinc finger protein 574, UniProt Q6ZN55)
ZNF526 (Zinc finger protein 526, UniProt Q8TF50)
XTBD1 (XRN2 binding domain-containing protein 1, UniProt Q96HQ2)

hu.MAP: huMAP3_07323.1
Evidence: machine learning method evidence used in automatic assertion (ECO:0008004)